Organism: Panicum hallii
Source: MapMan bin assignment (PLAZA 5.0)

Genes assigned to this bin (8):
Pahal.1G383733, Pahal.2G446100, Pahal.3G460200, Pahal.7G089100, Pahal.8G189100, Pahal.8G189500, Pahal.8G256600, Pahal.8G257700

MapMan bin: RNA biosynthesis > DNA-dependent RNA polymerase (Pol) complexes > Pol I-V shared regulatory components > subunit 9
Identifier: 15.1.6.7
Parent bin: RNA biosynthesis > DNA-dependent RNA polymerase (Pol) complexes > Pol I-V shared regulatory components
